L-leucine biosynthesis in Natronincola peptidivorans

Class: Amino-acid biosynthesis. Proteins placed by automatic annotation (unreviewed entries).

Sub-pathway: L-leucine from 3-methyl-2-oxobutanoate
Step 1 of 4: 2-isopropylmalate synthase (EC 2.3.3.13). Genes: leuA (SAMN05660297_02548, A0A1I0ETZ2)
  3-methyl-2-oxobutanoate + acetyl-CoA + H2O = (2S)-2-isopropylmalate + CoA + H(+) [RHEA:21524]
Step 2 of 4: 3-isopropylmalate dehydratase (EC 4.2.1.33). Genes: leuD (SAMN05660297_02551, A0A1I0EUI2), leuC (SAMN05660297_02550, A0A1I0EVP2)
  (2R,3S)-3-isopropylmalate = (2S)-2-isopropylmalate [RHEA:32287]
Step 3 of 4: 3-isopropylmalate dehydrogenase (EC 1.1.1.85). Genes: leuB (SAMN05660297_02552, A0A1I0EWG4)
  (2R,3S)-3-isopropylmalate + NAD(+) = 4-methyl-2-oxopentanoate + CO2 + NADH [RHEA:32271]
Step 4 of 4: branched-chain-amino-acid transaminase (EC 2.6.1.42). Genes: SAMN05660297_01043 (A0A1I0AT69)
  L-leucine + 2-oxoglutarate = 4-methyl-2-oxopentanoate + L-glutamate [RHEA:18321]
  L-valine + 2-oxoglutarate = 3-methyl-2-oxobutanoate + L-glutamate [RHEA:24813]
  L-isoleucine + 2-oxoglutarate = (S)-3-methyl-2-oxopentanoate + L-glutamate [RHEA:24801]
